Organism: Actinoplanes missouriensis 431. Proteins placed by automatic annotation (unreviewed entries).

Sub-pathway: chorismate from D-erythrose 4-phosphate and phosphoenolpyruvate
Step 1 of 7: 3-deoxy-7-phosphoheptulonate synthase (EC 2.5.1.54). Genes: AMIS_5110 (I0GY94), AMIS_14690 (I0H102)
  D-erythrose 4-phosphate + phosphoenolpyruvate + H2O = 7-phospho-2-dehydro-3-deoxy-D-arabino-heptonate + phosphate [RHEA:14717]
Step 2 of 7: 3-dehydroquinate synthase (EC 4.2.3.4). Genes: aroB (AMIS_62230, I0HEK6)
  7-phospho-2-dehydro-3-deoxy-D-arabino-heptonate = 3-dehydroquinate + phosphate [RHEA:21968]
Step 3 of 7: 3-dehydroquinate dehydratase (EC 4.2.1.10). Genes: aroQ (AMIS_62220, I0HEK5)
  3-dehydroquinate = 3-dehydroshikimate + H2O [RHEA:21096]
Step 4 of 7: shikimate dehydrogenase (NADP(+)) (EC 1.1.1.25). Genes: aroE (AMIS_66680, I0HFV1)
  shikimate + NADP(+) = 3-dehydroshikimate + NADPH + H(+) [RHEA:17737]
Step 5 of 7: shikimate kinase (EC 2.7.1.71). Genes: aroK (AMIS_62260, I0HEK9)
  shikimate + ATP = 3-phosphoshikimate + ADP + H(+) [RHEA:13121]
Step 6 of 7: 3-phosphoshikimate 1-carboxyvinyltransferase (EC 2.5.1.19). Genes: aroA (AMIS_73060, I0HHN9)
  3-phosphoshikimate + phosphoenolpyruvate = 5-O-(1-carboxyvinyl)-3-phosphoshikimate + phosphate [RHEA:21256]
Step 7 of 7: chorismate synthase (EC 4.2.3.5). Genes: aroC (AMIS_62270, I0HEL0)
  5-O-(1-carboxyvinyl)-3-phosphoshikimate = chorismate + phosphate [RHEA:21020]

Pathway: chorismate biosynthesis (metabolic intermediate biosynthesis) in Actinoplanes missouriensis 431.
